NAD(+) biosynthesis in Mycobacterium fragae

Class: Cofactor biosynthesis. Proteins placed by automatic annotation (unreviewed entries).

Sub-pathway: iminoaspartate from L-aspartate (oxidase route)
Step 1 of 1: L-aspartate oxidase (EC 1.4.3.16). Genes: AWC06_04285 (A0A1X1UFK2)
  L-aspartate + O2 = iminosuccinate + H2O2 [RHEA:25876]

Sub-pathway: nicotinate D-ribonucleotide from nicotinate
Step 1 of 1: nicotinate phosphoribosyltransferase (EC 6.3.4.21). Genes: AWC06_09890 (A0A1X1V0F7)
  5-phospho-alpha-D-ribose 1-diphosphate + nicotinate + ATP + H2O = nicotinate beta-D-ribonucleotide + ADP + phosphate + diphosphate [RHEA:36163]

Sub-pathway: nicotinate D-ribonucleotide from quinolinate
Step 1 of 1: nicotinate-nucleotide diphosphorylase (carboxylating) (EC 2.4.2.19). Genes: AWC06_04290 (A0A1X1UFM9)
  nicotinate beta-D-ribonucleotide + CO2 + diphosphate = quinolinate + 5-phospho-alpha-D-ribose 1-diphosphate + 2 H(+) [RHEA:12733]

Sub-pathway: deamido-NAD(+) from nicotinate D-ribonucleotide
Step 1 of 1: nicotinate-nucleotide adenylyltransferase (EC 2.7.7.18). Genes: nadD (AWC06_00655, A0A1X1UK77)
  nicotinate beta-D-ribonucleotide + ATP + H(+) = deamido-NAD(+) + diphosphate [RHEA:22860]

Sub-pathway: NAD(+) from deamido-NAD(+) (L-Gln route)
Step 1 of 1: NAD(+) synthase (glutamine-hydrolyzing) (EC 6.3.5.1). Genes: nadE (AWC06_00580, A0A1X1UIS8)
  deamido-NAD(+) + L-glutamine + ATP + H2O = L-glutamate + AMP + diphosphate + NAD(+) + H(+) [RHEA:24384]

Not placed at a step:
Other members. Genes: AWC06_04280 (A0A1X1UFM1)
